Pathway: Sulfur metabolism - Eurypyga helias (sunbittern)
KEGG pathway ehs00920
Organism: Eurypyga helias (sunbittern) (Eukaryotes > Animals > Birds > other Neoaves)
Genes are placed on KEGG's reference pathway by orthology. The organism may not use every step.
Class: Metabolism > Energy metabolism

[Reactions]
Sulfate <=> Adenylyl sulfate. ATP + Sulfate <=> Diphosphate + Adenylyl sulfate (R00529, EC 2.7.7.4). Catalysed by 3'-phosphoadenosine 5'-phosphosulfate synthase: PAPSS1 (104510794), PAPSS2 (104513161).
Adenylyl sulfate => 3'-Phosphoadenylyl sulfate. ATP + Adenylyl sulfate <=> ADP + 3'-Phosphoadenylyl sulfate (R00509, EC 2.7.1.25). Catalysed by 3'-phosphoadenosine 5'-phosphosulfate synthase: PAPSS1, PAPSS2.
3'-Phosphoadenylyl sulfate => Adenylyl sulfate. 3'-Phosphoadenylyl sulfate + H2O <=> Adenylyl sulfate + Orthophosphate (R00508, EC 3.1.3.7). Catalysed by 3'(2'), 5'-bisphosphate nucleotidase: BPNT1 (104503843); Golgi-resident PAP phosphatase: BPNT2 (104504469).
Hydrogen sulfide => S-Sulfanylglutathione. Hydrogen sulfide + Glutathione + Quinone <=> S-Sulfanylglutathione + Hydroquinone (R11929, EC 1.8.5.8). Catalysed by eukaryotic sulfide quinone oxidoreductase: SQOR (104505442).
Methanethiol => Hydrogen sulfide. Methanethiol + Oxygen + H2O <=> Hydrogen sulfide + Formaldehyde + Hydrogen peroxide (R01851, EC 1.8.3.4). Catalysed by methanethiol oxidase: 104506654, SELENBP1 (104508041).
Thiosulfate => Sulfite. Thiosulfate + Cyanide ion <=> Sulfite + Thiocyanate (R01931, EC 2.8.1.1). Catalysed by thiosulfate/3-mercaptopyruvate sulfurtransferase: 104504456, 104506762.
